Organism: Arabidopsis thaliana
Source: MapMan bin assignment (PLAZA 5.0)

Genes assigned to this bin (1):
- NBR1 (ubiquitin-associated (UBA)/TS-N domain-containing protein / octicosapeptide/Phox/Bemp1 (PB1) domain-containing protein)

MapMan bin: Protein homeostasis > autophagy > phagophore expansion > ATG8-binding cargo receptor activities > cargo receptor protein (NBR1)
Identifier: 19.3.3.1.2
Parent bin: Protein homeostasis > autophagy > phagophore expansion > ATG8-binding cargo receptor activities
